Gluconeogenesis in Moina brachiata

Class: Carbohydrate biosynthesis. Proteins placed by automatic annotation (unreviewed entries).

Member: triose-phosphate isomerase (EC 5.3.1.1). Genes: EOG090X0BSC (A0A4Y7NLU1)
  D-glyceraldehyde 3-phosphate = dihydroxyacetone phosphate [RHEA:18585]
